RNA degradation - Bacillus shivajii
KEGG pathway bshi03018
Organism: Bacillus shivajii (Prokaryotes > Bacteria > Bacilli > Bacillus)
Derived from the reference map by orthology, which does not show that the pathway is active here.
Only part of this genome's gene assignments is listed here.
Class: Genetic Information Processing > Folding, sorting and degradation

## Genes
  pfkA (LGQ02_15615): 6-phosphofructokinase [K00850; EC 2.7.1.11]
  LGQ02_07135: RNA degradosome polyphosphate kinase [K00937; EC 2.7.4.1]
  pnp (LGQ02_12465): polyribonucleotide nucleotidyltransferase [K00962; EC 2.7.7.8]
  eno (LGQ02_17695): phosphopyruvate hydratase [K01689; EC 4.2.1.11]
  rho (LGQ02_20065): transcription termination factor Rho [K03628]
  LGQ02_08325: RecQ family ATP-dependent DNA helicase [K03654; EC 5.6.2.4]
  hfq (LGQ02_12270): host factor-I protein [K03666]
  dnaK (LGQ02_06905): molecular chaperone DnaK [K04043]
  groL (LGQ02_02695): chaperonin GroEL [K04077; EC 5.6.1.7]
  LGQ02_03860: DEAD\/DEAH box helicase [K05592; EC 5.6.2.7]
  LGQ02_04265: DEAD\/DEAH box helicase [K05592; EC 5.6.2.7]
  LGQ02_10035: DEAD\/DEAH box helicase [K05592; EC 5.6.2.7]
  LGQ02_12360: DEAD\/DEAH box helicase [K05592; EC 5.6.2.7]
  rnr (LGQ02_17670): ribonuclease R [K12573; EC 3.1.13.1]
  rny (LGQ02_12350): ribonucrease Y [K18682; EC 3.1.-.-]
